Organism: Tepidimicrobium xylanilyticum. Proteins placed by automatic annotation (unreviewed entries).

Other members. Genes: SAMN05660923_00664 (A0A1H2TA44)

Pathway: tricarboxylic acid cycle (carbohydrate metabolism) in Tepidimicrobium xylanilyticum.
